Organism: Brucella microti CCM 4915. Proteins placed by automatic annotation (unreviewed entries).

Sub-pathway: dimethylallyl diphosphate from (2E)-4-hydroxy-3-methylbutenyl diphosphate
Step 1 of 1: 4-hydroxy-3-methylbut-2-enyl diphosphate reductase (EC 1.17.7.4). Genes: lytB (BMI_I477, C7LGH0)
  isopentenyl diphosphate + 2 oxidized [2Fe-2S]-[ferredoxin] + H2O = (2E)-4-hydroxy-3-methylbut-2-enyl diphosphate + 2 reduced [2Fe-2S]-[ferredoxin] + 2 H(+) [RHEA:24488]
  dimethylallyl diphosphate + 2 oxidized [2Fe-2S]-[ferredoxin] + H2O = (2E)-4-hydroxy-3-methylbut-2-enyl diphosphate + 2 reduced [2Fe-2S]-[ferredoxin] + 2 H(+) [RHEA:24825]

Pathway: dimethylallyl diphosphate biosynthesis (isoprenoid biosynthesis) in Brucella microti CCM 4915.
